Organism: Danio rerio

Receptors in cell-cell communication lists:
1. cd44a: listed by CellChatDB; GALECTIN signalling; secreted signaling; PMID 25065622
2. cd44b: listed by CellChatDB; GALECTIN signalling; secreted signaling; PMID 25065622

Ligand: lgals9l6